One subsystem of EMBL GEMs Persephonella marina EX H1, a genome-scale metabolic model of Persephonella marina EX H1: 4 reactions and 1 gene.
The model file names no subsystems; reactions are grouped by the subsystem or pathway that their identifiers have in BiGG, VMH, KEGG or MetaCyc, so a group may be only a fragment of its pathway.

1. 4 carboxy 2 hydroxymuconate 6 semialdehyde dehydrogenase, EC 1.2.1.60
   H2O + NAD+ + 2-Hydroxy-5-carboxymethylmuconate-Semialdehyde -> 2 H+ + NADH + 5-Carboxymethyl-2-hydroxymuconate  (cytosol)

2. 5 carboxymethyl 2 hydroxymuconate delta isomerase, EC 5.3.3.10
   5-Carboxymethyl-2-hydroxymuconate -> 5-Carboxy-2-oxohept-3-enedioate  (cytosol)

3. 2-hydroxyhepta-2,4-diene-1,7-dioate isomerase
   2-Hydroxyhepta-2-4-dienedioate <-> 2-Oxohept-3-ene-1,7-dioate  (cytosol)
   Genes: WP_012676633.1

4. 2-oxo-hept-3-ene-1,7-dioate hydratase, EC 4.2.1.-
   H2O + 2-Oxohept-3-ene-1,7-dioate -> 2,4-Dihydroxyhept-2-enedioate  (cytosol)

Subsystem: Tyrosine metabolism